A KEGG organism pathway
Organism: Dyella thailandensis (Prokaryotes > Bacteria > other Gammaproteobacteria > Dyella)
The steps and any description are KEGG's general ones. This genome's genes are matched to them by orthology.
Only part of this genome's gene assignments is listed here.

Reactions:
  Phosphoenolpyruvate => Pyruvate. ATP + Pyruvate <=> ADP + Phosphoenolpyruvate (R00200, EC 2.7.1.40). Catalysed by pyruvate kinase: pyk (ACQVBX_17740).
  Acetate <=> Acetyl adenylate. ATP + Acetate <=> Diphosphate + Acetyl adenylate (R00316, EC 6.2.1.1). Catalysed by acetyl-CoA synthetase: acs (ACQVBX_14950).
  Acetyl adenylate <=> Acetyl-CoA. Acetyl adenylate + CoA <=> AMP + Acetyl-CoA (R00236, EC 6.2.1.1). Catalysed by acetyl-CoA synthetase: acs.
  Acetyl-CoA => Malonyl-CoA. ATP + Acetyl-CoA + HCO3- <=> ADP + Orthophosphate + Malonyl-CoA (R00742, EC 6.4.1.2). Catalysed by acetyl-CoA carboxylase, biotin carboxylase subunit: accC (ACQVBX_16695).
  Phosphoenolpyruvate => Pyruvate. Nucleoside triphosphate + Pyruvate <=> NDP + Phosphoenolpyruvate (R02320, EC 2.7.1.40). Catalysed by pyruvate kinase: pyk.

This pathway is Pyruvate metabolism - Dyella thailandensis.
KEGG pathway dtd00620
Class: Metabolism > Carbohydrate metabolism
